Steroid biosynthesis - Cariama cristata (Red-legged seriema)
KEGG pathway ccri00100
Organism: Cariama cristata (Red-legged seriema) (Eukaryotes > Animals > Birds > Cariamiformes)
Projected from a reference pathway through KEGG orthologs, so not all of it need apply to this organism.
Class: Metabolism > Lipid metabolism

## Cholesterol biosynthesis, FPP => cholesterol (module M00101, partly present)
(1) trans,trans-Farnesyl diphosphate => Presqualene diphosphate. Reaction R00702. No gene is listed for this step.
(2) Presqualene diphosphate => Squalene. Reaction R02872. No gene is listed for this step.
(3) Squalene => (S)-2,3-Epoxysqualene. Squalene + Oxygen + [Reduced NADPH---hemoprotein reductase] <=> (S)-2,3-Epoxysqualene + [Oxidized NADPH---hemoprotein reductase] + H2O (R02874, EC 1.14.14.17). Catalysed by squalene monooxygenase: SQLE (104161456).
(4) (S)-2,3-Epoxysqualene <=> Lanosterol (R03199, EC 5.4.99.7). Catalysed by lanosterol synthase: LSS (104165960).
(5) Lanosterol => 4,4-Dimethyl-5alpha-cholesta-8,14,24-trien-3beta-ol. Lanosterol + 3 [Reduced NADPH---hemoprotein reductase] + 3 Oxygen <=> 4,4-Dimethyl-5alpha-cholesta-8,14,24-trien-3beta-ol + Formate + 3 [Oxidized NADPH---hemoprotein reductase] + 4 H2O (R05640, EC 1.14.14.154). Catalysed by sterol 14alpha-demethylase: 104164522.
(6) 4,4-Dimethyl-5alpha-cholesta-8,14,24-trien-3beta-ol => 14-Demethyllanosterol. 14-Demethyllanosterol + NADP+ <=> 4,4-Dimethyl-5alpha-cholesta-8,14,24-trien-3beta-ol + NADPH + H+ (R05639, EC 1.3.1.70). Catalysed by Delta14-sterol reductase (lamin-B receptor): LBR (104159825).
(7) 14-Demethyllanosterol => 4alpha-Methylzymosterol-4-carboxylate. 14-Demethyllanosterol + 6 Ferrocytochrome b5 + 3 Oxygen + 6 H+ <=> 4alpha-Methylzymosterol-4-carboxylate + 6 Ferricytochrome b5 + 4 H2O (R07509, EC 1.14.18.9). Catalysed by methylsterol monooxygenase: MSMO1 (104162378).
(8) 4alpha-Methylzymosterol-4-carboxylate => 3-Keto-4-methylzymosterol. 4alpha-Methylzymosterol-4-carboxylate + NADP+ <=> 3-Keto-4-methylzymosterol + NADPH + H+ + CO2 (R07494, EC 1.1.1.170). Catalysed by sterol-4alpha-carboxylate 3-dehydrogenase (decarboxylating): NSDHL (104156040).
(9) 3-Keto-4-methylzymosterol => 4alpha-Methylzymosterol. 3-Keto-4-methylzymosterol + NADPH + H+ <=> 4alpha-Methylzymosterol + NADP+ (R07495, EC 1.1.1.270). Catalysed by 17beta-estradiol 17-dehydrogenase / 3beta-hydroxysteroid 3-dehydrogenase: HSD17B7 (104155453).
(10) 4alpha-Methylzymosterol => 4alpha-Carboxy-5alpha-cholesta-8,24-dien-3beta-ol. 4alpha-Methylzymosterol + 6 Ferrocytochrome b5 + 3 Oxygen + 6 H+ <=> 4alpha-Carboxy-5alpha-cholesta-8,24-dien-3beta-ol + 6 Ferricytochrome b5 + 4 H2O (R12403, EC 1.14.18.9). Catalysed by methylsterol monooxygenase: MSMO1.
(11) 4alpha-Carboxy-5alpha-cholesta-8,24-dien-3beta-ol => Zymosterone. 4alpha-Carboxy-5alpha-cholesta-8,24-dien-3beta-ol + NADP+ <=> Zymosterone + NADPH + H+ + CO2 (R12404, EC 1.1.1.170). Catalysed by sterol-4alpha-carboxylate 3-dehydrogenase (decarboxylating): NSDHL.
(12) Zymosterone => Zymosterol. Zymosterone + NADPH + H+ <=> Zymosterol + NADP+ (R12405, EC 1.1.1.270). Catalysed by 17beta-estradiol 17-dehydrogenase / 3beta-hydroxysteroid 3-dehydrogenase: HSD17B7.
(13) Zymosterol <=> 5alpha-Cholest-8-en-3beta-ol. Zymosterol + NADPH + H+ <=> 5alpha-Cholest-8-en-3beta-ol + NADP+ (R07498, EC 1.3.1.72). Catalysed by Delta24-sterol reductase: DHCR24 (104155673).
(14) 5alpha-Cholest-8-en-3beta-ol => Lathosterol. Reaction R03353. No gene is listed for this step.
(15) Lathosterol => 7-Dehydrocholesterol. Lathosterol + 2 Ferrocytochrome b5 + Oxygen + 2 H+ <=> 7-Dehydrocholesterol + 2 Ferricytochrome b5 + 2 H2O (R07215, EC 1.14.19.20). Catalysed by Delta7-sterol 5-desaturase: SC5D (104159146).
(16) 7-Dehydrocholesterol => Cholesterol. Cholesterol + NAD+ <=> 7-Dehydrocholesterol + NADH + H+ (R01451, EC 1.3.1.21). Catalysed by 7-dehydrocholesterol reductase: DHCR7 (104159911). Alternatively: Cholesterol + NADP+ <=> 7-Dehydrocholesterol + NADPH + H+ (R01456, EC 1.3.1.21). Catalysed by 7-dehydrocholesterol reductase: DHCR7.

## Further reactions
- Obtusifoliol => 4alpha-Methyl-5alpha-ergosta-8,14,24(28)-trien-3beta-ol. Obtusifoliol + 3 [Reduced NADPH---hemoprotein reductase] + 3 Oxygen <=> 4alpha-Methyl-5alpha-ergosta-8,14,24(28)-trien-3beta-ol + Formate + 3 [Oxidized NADPH---hemoprotein reductase] + 4 H2O (R05731, EC 1.14.14.154). Catalysed by sterol 14alpha-demethylase: 104164522.
- Delta7-Avenasterol => 5-Dehydroavenasterol. Delta7-Avenasterol + 2 Ferrocytochrome b5 + Oxygen + 2 H+ <=> 5-Dehydroavenasterol + 2 Ferricytochrome b5 + 2 H2O (R07486, EC 1.14.19.20). Catalysed by Delta7-sterol 5-desaturase: SC5D.
- 5-Dehydroavenasterol <=> Isofucosterol (R07487, EC 1.3.1.21). Catalysed by 7-dehydrocholesterol reductase: DHCR7.
- Isofucosterol => beta-Sitosterol. Isofucosterol + NADPH + H+ <=> beta-Sitosterol + NADP+ (R07488, EC 1.3.1.-). Catalysed by Delta24-sterol reductase: DHCR24.
- Episterol => 5-Dehydroepisterol. Episterol + 2 Ferrocytochrome b5 + Oxygen + 2 H+ <=> 5-Dehydroepisterol + 2 Ferricytochrome b5 + 2 H2O (R07491, EC 1.14.19.20). Catalysed by Delta7-sterol 5-desaturase: SC5D.
- 5-Dehydroepisterol <=> 24-Methylenecholesterol (R07492, EC 1.3.1.21). Catalysed by 7-dehydrocholesterol reductase: DHCR7.
- 24-Methylenecholesterol => Campesterol. 24-Methylenecholesterol + NADPH + H+ <=> Campesterol + NADP+ (R07493, EC 1.3.1.-). Catalysed by Delta24-sterol reductase: DHCR24.
- Vitamin D3 => Calcidiol. Calcidiol + [Oxidized NADPH---hemoprotein reductase] + H2O <=> Vitamin D3 + [Reduced NADPH---hemoprotein reductase] + Oxygen (R03611, EC 1.14.14.24). Catalysed by vitamin D 25-hydroxylase: 104159955.
- Episterol => 5,7,24(28)-Ergostatrienol. Episterol + 2 Ferrocytochrome b5 + Oxygen + 2 H+ <=> 5,7,24(28)-Ergostatrienol + 2 Ferricytochrome b5 + 2 H2O (R07505). Catalysed by Delta7-sterol 5-desaturase: SC5D.
- 24-Methylenecholesterol => 24-epi-Campesterol. 24-Methylenecholesterol + NADPH + H+ <=> 24-epi-Campesterol + NADP+ (R11096, EC 1.3.1.-). Catalysed by Delta24-sterol reductase: DHCR24.
- Lanosterol <=> 24,25-Dihydrolanosterol. Lanosterol + NADPH + H+ <=> 24,25-Dihydrolanosterol + NADP+ (R03689, EC 1.3.1.72). Catalysed by Delta24-sterol reductase: DHCR24.
- Lanosterol => 4,4-Dimethyl-5alpha-cholesta-8,14,24-trien-3beta-ol. Lanosterol + 6 Reduced ferredoxin + 6 H+ + 3 Oxygen <=> 4,4-Dimethyl-5alpha-cholesta-8,14,24-trien-3beta-ol + Formate + 6 Oxidized ferredoxin + 4 H2O (R12323, EC 1.14.15.36). Catalysed by sterol 14alpha-demethylase: 104164522.
- 14-Demethyllanosterol <=> 4,4-Dimethyl-5alpha-cholesta-8-en-3beta-ol. 14-Demethyllanosterol + NADPH + H+ <=> 4,4-Dimethyl-5alpha-cholesta-8-en-3beta-ol + NADP+ (R07499, EC 1.3.1.72). Catalysed by Delta24-sterol reductase: DHCR24.
- 7-Dehydrodesmosterol <=> 7-Dehydrocholesterol. 7-Dehydrodesmosterol + NADPH + H+ <=> 7-Dehydrocholesterol + NADP+ (R07507, EC 1.3.1.72). Catalysed by Delta24-sterol reductase: DHCR24.
- Lathosterol <=> 5alpha-Cholesta-7,24-dien-3beta-ol. Lathosterol + NADP+ <=> 5alpha-Cholesta-7,24-dien-3beta-ol + NADPH + H+ (R05703, EC 1.3.1.72). Catalysed by Delta24-sterol reductase: DHCR24.
- Cholesterol <=> Desmosterol. Cholesterol + NADP+ <=> Desmosterol + H+ + NADPH (R01457, EC 1.3.1.72). Catalysed by Delta24-sterol reductase: DHCR24.
- Cholesterol <=> Cholesterol ester. Acyl-CoA + Cholesterol <=> CoA + Cholesterol ester (R01461, EC 2.3.1.26). Catalysed by sterol O-acyltransferase: SOAT1 (104161119).
- Cholesterol ester => Cholesterol. Cholesterol ester + H2O <=> Cholesterol + Fatty acid (R01462, EC 3.1.1.13). Catalysed by lysosomal acid lipase/cholesteryl ester hydrolase: 104169036, 104166212, LIPA (104166654); bile salt-stimulated lipase: CEL (104154853).
- Calcidiol => Secalciferol. Calcidiol + 2 Reduced adrenal ferredoxin + 2 H+ + Oxygen <=> Secalciferol + 2 Oxidized adrenal ferredoxin + H2O (R09516, EC 1.14.15.16). Catalysed by vitamin D3 24-hydroxylase: 104163872.
- Calcitriol => Calcitetrol. Calcitriol + 2 Reduced adrenal ferredoxin + 2 H+ + Oxygen <=> Calcitetrol + 2 Oxidized adrenal ferredoxin + H2O (R09515, EC 1.14.15.16). Catalysed by vitamin D3 24-hydroxylase: 104163872.
